Organism: Oceaniradius stylonematis. Proteins placed by automatic annotation (unreviewed entries).

Member: ferredoxin:protochlorophyllide reductase (ATP-dependent) (EC 1.3.7.7). Genes: bchL (DEM25_013230, A0A3A8A5P4), bchN (DEM25_013245, A0A3A8A5W0), bchB (DEM25_013240, A0A3A8AFZ8)
  chlorophyllide a + oxidized 2[4Fe-4S]-[ferredoxin] + 2 ADP + 2 phosphate = protochlorophyllide a + reduced 2[4Fe-4S]-[ferredoxin] + 2 ATP + 2 H2O [RHEA:28202]
Member: magnesium-protoporphyrin IX monomethyl ester (oxidative) cyclase (EC 1.14.13.81). Genes: acsF (DEM25_013195, A0A3A8A5K2)
  Mg-protoporphyrin IX 13-monomethyl ester + 3 NADPH + 3 O2 + 2 H(+) = 3,8-divinyl protochlorophyllide a + 3 NADP(+) + 5 H2O [RHEA:33235]

Pathway: bacteriochlorophyll biosynthesis (light-independent) (porphyrin-containing compound metabolism) in Oceaniradius stylonematis.
